7,8-dihydroneopterin triphosphate biosynthesis in Pseudohoeflea suaedae

Class: Cofactor biosynthesis. Proteins placed by automatic annotation (unreviewed entries).

Sub-pathway: 7,8-dihydroneopterin triphosphate from GTP
Step 1 of 1: GTP cyclohydrolase I (EC 3.5.4.16). Genes: folE (E2A64_09355, A0A4R5PRF6)
  GTP + H2O = 7,8-dihydroneopterin 3'-triphosphate + formate + H(+) [RHEA:17473]
